Valine, leucine and isoleucine degradation in Paraclostridium tenue
Subsystem of 1737.6 (emmamglass/ProbioticsAndWomensHealth), a genome-scale metabolic model of Paraclostridium tenue. It holds 9 reactions and 7 genes.
The model file names no subsystems; reactions are grouped by the subsystem or pathway that their identifiers have in BiGG, VMH, KEGG or MetaCyc, so a group may be only a fragment of its pathway.
Gene identifiers with a prefix, such as ddf:DEFDS_1228, appear to be sequence matches in KEGG and can belong to other species.

1. Propionyl-Coa Carboxylase (rxn20619_c), EC 6.4.1.3
   ATP + Propionyl-CoA + H2CO3 => D-methylmalonyl-CoA + ADP + Phosphate + H+  (cytosol)
   Genes: ddf:DEFDS_1228

2. Methylmalonyl-Coa Epimerase (rxn01996_c), EC 5.1.99.1
   L-methylmalonyl-CoA <=> D-methylmalonyl-CoA  (cytosol)
   Genes: psor:RSJ16_06790

3. (R)-Methylmalonyl-Coa Coa-Carbonylmutase (rxn20202_c), EC 5.4.99.2
   L-methylmalonyl-CoA <=> Succinyl-CoA  (cytosol)
   Genes: psor:RSJ16_06775 or psor:RSJ16_06780

4. 3-Hydroxy-2-methylpropanoate:NAD+ oxidoreductase (rxn35544_c), EC 1.1.1.31, 1.1.1.35
   (2R)-3-hydroxy-2-methylpropanoate + NAD <=> (2S)-2-methyl-3-oxopropanoate + NADH + H+  (cytosol)
   Genes: rhj:HZY79_16025

5. (S)-Methylmalonate semialdehyde:NAD+ oxidoreductase (rxn32720_c), EC 1.2.1.3
   3-Oxo-2-methylpropanoate + H2O + NAD <=> Methylmalonate + NADH + 2 H+  (cytosol)
   Genes: psor:RSJ16_04475

6. 3-methyl-2-oxobutanoate dehydrogenase, 4-Methyl-2-oxopentanoate transforming (rxn35554_c), EC 1.2.4.4
   TPP + 4MOP + H+ <=> 3-Methyl-1-hydroxybutyl-TPP + CO2  (cytosol)
   Genes: nba:CUN60_05185

7. 3-methyl-2-oxobutanoate dehydrogenase, 3-Methyl-2-oxopentanoate transforming (rxn35553_c), EC 1.2.4.4
   3MOP + TPP + H+ <=> 2-Methyl-1-hydroxybutyl-TPP + CO2  (cytosol)
   Genes: nba:CUN60_05185

8. 3-methyl-2-oxobutanoate dehydrogenase, 2-Methyl-1-hydroxypropyl-ThPP transforming (rxn35551_c), EC 1.2.4.4
   2-Methyl-1-hydroxypropyl-TPP + Lipoamide <=> TPP + S-(2-Methylpropionyl)-dihydrolipoamide  (cytosol)
   Genes: nba:CUN60_05185

9. 3-methyl-2-oxobutanoate dehydrogenase (rxn35549_c), EC 1.2.4.4
   TPP + H+ + 3-Methyl-2-oxobutanoate <=> CO2 + 2-Methyl-1-hydroxypropyl-TPP  (cytosol)
   Genes: nba:CUN60_05185

Genes: nba:CUN60_05185, ddf:DEFDS_1228, psor:RSJ16_06790, psor:RSJ16_06775, psor:RSJ16_06780, rhj:HZY79_16025, psor:RSJ16_04475